Protein lipoylation via exogenous pathway in Cervus elaphus hippelaphus

Class: Protein modification. Proteins placed by automatic annotation (unreviewed entries).

Other members. Genes: Celaphus_00005825 (A0A212CVG1)
